A KEGG organism pathway
Organism: Vagococcus fluvialis (Prokaryotes > Bacteria > Bacilli > Vagococcus)
Genes are placed on KEGG's reference pathway by orthology. The organism may not use every step.

Reactions:
- Nicotinate D-ribonucleotide <=> Deamino-NAD+. ATP + Nicotinate D-ribonucleotide <=> Diphosphate + Deamino-NAD+ (R03005, EC 2.7.7.18). Catalysed by nicotinate-nucleotide adenylyltransferase: K5K99_07085.
- Deamino-NAD+ => NAD+. ATP + Deamino-NAD+ + Ammonia <=> AMP + Diphosphate + NAD+ (R00189, EC 6.3.1.5). Catalysed by NAD+ synthase: nadE (K5K99_11805).
- Nicotinate D-ribonucleotide <=> Nicotinate. Nicotinate D-ribonucleotide + Diphosphate + ADP + Orthophosphate <=> Nicotinate + 5-Phospho-alpha-D-ribose 1-diphosphate + ATP + H2O + H+ (R01724, EC 6.3.4.21). Catalysed by nicotinate phosphoribosyltransferase: K5K99_14175.
- Nicotinate D-ribonucleoside <=> Nicotinate. Nicotinate D-ribonucleoside + Orthophosphate <=> Nicotinate + alpha-D-Ribose 1-phosphate + H+ (R02295, EC 2.4.2.1). Catalysed by purine-nucleoside phosphorylase: K5K99_02690; purine-nucleoside phosphorylase: deoD (K5K99_02695).
- Nicotinamide D-ribonucleotide <=> NAD+. ATP + Nicotinamide D-ribonucleotide <=> Diphosphate + NAD+ (R00137, EC 2.7.7.18). Catalysed by nicotinate-nucleotide adenylyltransferase: K5K99_07085.
- NAD+ => NADP+. ATP + NAD+ <=> ADP + NADP+ (R00104, EC 2.7.1.23). Catalysed by NAD+ kinase: K5K99_00245.
- NAD+ => Nicotinamide. NAD+ + Histone N6-acetyl-L-lysine + H2O <=> Nicotinamide + Histone-L-lysine + O-Acetyl-ADP-ribose + H+ (R10633, EC 2.3.1.286). Catalysed by NAD-dependent protein deacetylase/lipoamidase: K5K99_02820.
- NAD+ => Nicotinamide. NAD+ + Protein N6-acetyl-L-lysine + H2O <=> Nicotinamide + Protein lysine + O-Acetyl-ADP-ribose + H+ (R10634, EC 2.3.1.286). Catalysed by NAD-dependent protein deacetylase/lipoamidase: K5K99_02820.
- Nicotinamide-beta-riboside <=> Nicotinamide. Nicotinamide-beta-riboside + Orthophosphate <=> Nicotinamide + alpha-D-Ribose 1-phosphate (R02294, EC 2.4.2.1). Catalysed by purine-nucleoside phosphorylase: K5K99_02690; purine-nucleoside phosphorylase: deoD.

The pathway described above: Nicotinate and nicotinamide metabolism - Vagococcus fluvialis
KEGG pathway vfv00760
Class: Metabolism > Metabolism of cofactors and vitamins
